# protein > synthesis > ribosomal protein > eukaryotic > 40S subunit > S8

Organism: Chlamydomonas reinhardtii
Source: MapMan bin assignment (MapMan 3, JGI v5.5)

Genes assigned to this bin (2):
- CHLRE_06g272800v5 (ribosomal protein S8)
- CHLRE_12g507300v5 (uncharacterized protein)

Identifier: 29.2.1.2.1.8
Parent bin: protein > synthesis > ribosomal protein > eukaryotic > 40S subunit
